(R)-pantothenate biosynthesis in Capsaspora owczarzaki ATCC 30864

Class: Cofactor biosynthesis. Proteins placed by automatic annotation (unreviewed entries).

Sub-pathway: (R)-pantoate from 3-methyl-2-oxobutanoate
Step 1 of 2: 3-methyl-2-oxobutanoate hydroxymethyltransferase (EC 2.1.2.11). Genes: CAOG_005032 (A0A0D2VT44)
  (6R)-5,10-methylene-5,6,7,8-tetrahydrofolate + 3-methyl-2-oxobutanoate + H2O = 2-dehydropantoate + (6S)-5,6,7,8-tetrahydrofolate [RHEA:11824]

Sub-pathway: (R)-pantothenate from (R)-pantoate and beta-alanine
Step 1 of 1: pantoate--beta-alanine ligase (AMP-forming) (EC 6.3.2.1). Genes: CAOG_006742 (A0A0D2X4P3)
  (R)-pantoate + beta-alanine + ATP = (R)-pantothenate + AMP + diphosphate + H(+) [RHEA:10912]
